MapMan bin: Protein biosynthesis > translation elongation > eEF2 mRNA-translocation factor activity > regulatory eEF2 diphthamide-modification > diphthamide biosynthesis co-chaperone (DPH4)
Species: Gossypium hirsutum
Database: MapMan bin assignment (PLAZA 5.0)
Identifier: 17.5.2.2.4
Parent bin: Protein biosynthesis > translation elongation > eEF2 mRNA-translocation factor activity > regulatory eEF2 diphthamide-modification

Genes assigned to this bin (2):
- Gohir.D02G092000
- Gohir.A03G078312
